Organism: Rattus norvegicus (translated from human by orthology)

Regulation collected from pathway and interaction resources:
A6K8V8 activates [this gene product] [HINT, HPRD, Wang; PMID 10702419, 18421166]
Signalling regulators without a cited paper, each inhibits [this gene product]: Irf1 [Wang]
Signalling regulators without a cited paper, each activates [this gene product]: Sftpa1 [Wang]
A6HJ62 induces transcription of [this gene product] [TFactS; PMID 16293640]
A6I0N3 induces transcription of [this gene product] [ExTRI, NTNU.Curated; PMID 16384861]
Irf1 represses transcription of [this gene product] [ExTRI, NTNU.Curated, TRRUST, DoRothEA confidence D; PMID 10498899]
Nr3c1 induces transcription of [this gene product] [ExTRI, NTNU.Curated; PMID 15464020]
Pgr induces transcription of [this gene product] [ExTRI, NTNU.Curated; PMID 16384861]
Runx2 induces transcription of [this gene product] [NTNU.Curated; PMID 23287548]
Stat5b induces transcription of [this gene product] [TFactS; PMID 16293640]
Binding partners, no direction known: A0A8I5ZR21 [HuRI, IntAct; PMID 25416956, 32296183]; A6HJK0 [HPRD, InnateDB, SPIKE; PMID 12526812, 16713569]

Target: Slpi-ps1
Identifier: G3V9C3